Organism: Homo sapiens
Evidence: text mining, prediction, high-throughput screens or automatic expansion of pathway diagrams; not curated as such by hand

Text-mined or predicted regulation:
1. Transcription factors without a cited paper, each regulates transcription of [this gene product]: CBX2, ZC3H8 [ReMap, DoRothEA confidence D]; CEBPA, CTCF, GATA3, HNF4A, TFAP2C, TP53 [PAZAR, DoRothEA confidence D]; FOS, STAT1 [HOCOMOCO, PAZAR, DoRothEA confidence C]

Target: PIWIL2
Identifier: Q8TC59
Protein name: Piwi-like protein 2